# Nicotinate and nicotinamide metabolism - Candidatus Riesia sp. GBBU
KEGG pathway rig00760
Organism: Candidatus Riesia sp. GBBU (Prokaryotes > Bacteria > Enterobacteria > Riesia)
Projected from a reference pathway through KEGG orthologs, so not all of it need apply to this organism.
Only part of this genome's gene assignments is listed here.
Class: Metabolism > Metabolism of cofactors and vitamins

[Reactions]
Nicotinate D-ribonucleotide <=> Deamino-NAD+. ATP + Nicotinate D-ribonucleotide <=> Diphosphate + Deamino-NAD+ (R03005, EC 2.7.7.18). Catalysed by nicotinate-nucleotide adenylyltransferase: AOQ88_00200.
Nicotinate D-ribonucleotide <=> Nicotinate. Nicotinate D-ribonucleotide + Diphosphate + ADP + Orthophosphate <=> Nicotinate + 5-Phospho-alpha-D-ribose 1-diphosphate + ATP + H2O + H+ (R01724, EC 6.3.4.21). Catalysed by nicotinate phosphoribosyltransferase: AOQ88_00650.
Nicotinamide D-ribonucleotide <=> NAD+. ATP + Nicotinamide D-ribonucleotide <=> Diphosphate + NAD+ (R00137, EC 2.7.7.18). Catalysed by nicotinate-nucleotide adenylyltransferase: AOQ88_00200.
NAD+ => NADP+. ATP + NAD+ <=> ADP + NADP+ (R00104, EC 2.7.1.23). Catalysed by NAD+ kinase: ppnK (AOQ88_01090).
